EIF5A hypusination in Ferroglobus placidus DSM 10642

Class: Protein modification. Proteins placed by automatic annotation (unreviewed entries).

Member: deoxyhypusine synthase (EC 2.5.1.46). Genes: dys (Ferp_0860, D3RX15)
  [eIF5A protein]-L-lysine + spermidine = [eIF5A protein]-deoxyhypusine + propane-1,3-diamine [RHEA:33299]
